Acetyl-CoA biosynthesis in Alistipes indistinctus YIT 12060

Class: Metabolic intermediate biosynthesis. Proteins placed by automatic annotation (unreviewed entries).

Sub-pathway: acetyl-CoA from acetate
Step 1 of 2: acetate kinase (EC 2.7.2.1). Genes: ackA (HMPREF9450_01873, G5HB58)
  acetate + ATP = acetyl phosphate + ADP [RHEA:11352]
